Respiration in Lactobacillus casei ERR2221303
Subsystem of AGORA2 Lactobacillus casei ERR2221303, a genome-scale metabolic model of Lactobacillus casei ERR2221303, version 2.01. It holds 4 reactions and 14 genes.
Reactions are grouped by the subsystem they have in other AGORA2 strains.

1. ATP synthase (four protons for one ATP), EC 3.6.3.14
   ADP [cytoplasm] + 4 proton [extracellular] + hydrogenphosphate [cytoplasm] → ATP [cytoplasm] + Water [cytoplasm] + 3 proton [cytoplasm]
   Genes: unknown gene and ERR2221303.contigs.RAST.CDS.1109 and (ERR2221303.contigs.RAST.CDS.2055 or ERR2221303.contigs.RAST.CDS.1111) and unknown genes and (ERR2221303.contigs.RAST.CDS.1108 or ERR2221303.contigs.RAST.CDS.1948) and ERR2221303.contigs.RAST.CDS.1107 and unknown gene and ERR2221303.contigs.RAST.CDS.1110

2. cytochrome oxidase bd (ubiquinol-8: 2 protons), EC 1.10.3.14
   2 proton [cytoplasm] + 0.5 O2 [cytoplasm] + Ubiquinol-8 [cytoplasm] → Water [cytoplasm] + 2 proton [extracellular] + Ubiquinone-8 [cytoplasm]
   Genes: ((ERR2221303.contigs.RAST.CDS.2800 or ERR2221303.contigs.RAST.CDS.1467) and (ERR2221303.contigs.RAST.CDS.2801 or ERR2221303.contigs.RAST.CDS.1468)) or unknown genes and ERR2221303.contigs.RAST.CDS.2799 and (ERR2221303.contigs.RAST.CDS.2844 or ERR2221303.contigs.RAST.CDS.2798))

3. cytochrome oxidase bd (menaquinol-8: 2 protons), EC 1.10.3.12
   2 proton [cytoplasm] + Menaquinol 8 [cytoplasm] + 0.5 O2 [cytoplasm] → Water [cytoplasm] + 2 proton [extracellular] + Menaquinone 8 [cytoplasm]
   Genes: ERR2221303.contigs.RAST.CDS.1468 or ERR2221303.contigs.RAST.CDS.2801 or ERR2221303.contigs.RAST.CDS.2800 or ERR2221303.contigs.RAST.CDS.1467

4. hydrogenase (ubiquinone-8: 2 protons), EC 1.12.99.6
   Hydrogen [cytoplasm] + 2 proton [cytoplasm] + Ubiquinone-8 [cytoplasm] → 2 proton [extracellular] + Ubiquinol-8 [cytoplasm]
   Genes: unknown genes and (ERR2221303.contigs.RAST.CDS.2801 or ERR2221303.contigs.RAST.CDS.1468) and unknown genes